Protoporphyrin-IX biosynthesis in Fasciolopsis buskii

Class: Porphyrin-containing compound metabolism. Proteins placed by automatic annotation (unreviewed entries).

Sub-pathway: 5-aminolevulinate from glycine
Step 1 of 1: 5-aminolevulinate synthase (EC 2.3.1.37). Genes: FBUS_03681 (A0A8E0S3E4)
  succinyl-CoA + glycine + H(+) = 5-aminolevulinate + CO2 + CoA [RHEA:12921]

Sub-pathway: coproporphyrinogen-III from 5-aminolevulinate
Step 1 of 4: porphobilinogen synthase (EC 4.2.1.24). Genes: FBUS_11136 (A0A8E0VF01), FBUS_10635 (A0A8E0VGB2)
  2 5-aminolevulinate = porphobilinogen + 2 H2O + H(+) [RHEA:24064]
Step 4 of 4: uroporphyrinogen decarboxylase (EC 4.1.1.37). Genes: FBUS_07570 (A0A8E0RKD2)
  uroporphyrinogen III + 4 H(+) = coproporphyrinogen III + 4 CO2 [RHEA:19865]
  uroporphyrinogen I + 4 H(+) = coproporphyrinogen I + 4 CO2 [RHEA:31239]

Sub-pathway: protoporphyrin-IX from protoporphyrinogen-IX
Step 1 of 1: protoporphyrinogen oxidase (EC 1.3.3.4). Genes: FBUS_02749 (A0A8E0VMM4)
  protoporphyrinogen IX + 3 O2 = protoporphyrin IX + 3 H2O2 [RHEA:25576]

Not placed at a step:
Other members. Genes: FBUS_00260 (A0A8E0RJU1), FBUS_05559 (A0A8E0RN26), FBUS_10348 (A0A8E0S3K0), FBUS_07572 (A0A8E0VFH7)
